D-alanine degradation in Scandinavium goeteborgense

Class: Amino-acid degradation. Proteins placed by automatic annotation (unreviewed entries).

Sub-pathway: NH(3) and pyruvate from D-alanine
Step 1 of 1. Genes: dadA (EC847_103201, A0A4R6EM39)
  a D-alpha-amino acid + A + H2O = a 2-oxocarboxylate + AH2 + NH4(+) [RHEA:18125]
